Pentose and glucuronate interconversion in Rubripirellula lacrimiformis

Class: Carbohydrate metabolism. Proteins placed by automatic annotation (unreviewed entries).

Other members. Genes: K227x_09270 (A0A517N5X8)
